One subsystem of EMBL GEMs Tenacibaculum soleae UCD KL19, a genome-scale metabolic model of Tenacibaculum soleae UCD KL19: 9 reactions and 5 genes.
The model file names no subsystems; reactions are grouped by the subsystem or pathway that their identifiers have in BiGG, VMH, KEGG or MetaCyc, so a group may be only a fragment of its pathway.

1. Murein D,D-carboxypeptidase (murein5p3p) (periplasm), EC 3.4.16.4
   H2O + Two linked disacharide pentapeptide and tripeptide murein units (uncrosslinked, middle of chain) => D-Alanine + Two linked disacharide tetrapeptide and tripeptide murein units (uncrosslinked, middle of chain)  (periplasm)

2. Murein polymerizing transglycosylase
   2 Undecaprenyl-diphospho-N-acetylmuramoyl-(N-acetylglucosamine)-L-ala-D-glu-meso-2,6-diaminopimeloyl-D-ala-D-ala [cytosol] => 2 H+ [cytosol] + 2 Undecaprenyl diphosphate [cytosol] + Two linked disacharide pentapeptide murein units (uncrosslinked, middle of chain) [periplasm]
   Genes: WP_068701333.1 or WP_068701841.1 or WP_068705350.1 or WP_084443034.1

3. Murein crosslinking transpeptidase 1A:(A2pm->D-ala) (periplasm)
   Two linked disacharide pentapeptide murein units (uncrosslinked, middle of chain) => D-Alanine + Two disacharide linked murein units, pentapeptide crosslinked tetrapeptide (A2pm->D-ala) (middle of chain)  (periplasm)
   Genes: WP_068701282.1 or WP_068701841.1 or WP_084443034.1

4. Murein D,D-carboxypeptidase (murein5px4p) (periplasm), EC 3.4.16.4
   H2O + Two disacharide linked murein units, pentapeptide crosslinked tetrapeptide (A2pm->D-ala) (middle of chain) => D-Alanine + Two disacharide linked murein units, tetrapeptide corsslinked tetrapeptide (A2pm->D-ala) (middle of chain)  (periplasm)

5. Murein crosslinking transpeptidase 1B:(A2pm->A2pm) (periplasm)
   Two linked disacharide pentapeptide murein units (uncrosslinked, middle of chain) => D-Alanyl-D-alanine + Two disacharide linked murein units, pentapeptide corsslinked tripeptide (A2pm->A2pm) (middle of chain)  (periplasm)
   Genes: WP_068701282.1 or WP_068701841.1 or WP_084443034.1

6. Murein L,D-carboxypeptidase (murein5px3p) (periplasm), EC 3.4.17.13
   H2O + Two disacharide linked murein units, pentapeptide corsslinked tripeptide (A2pm->A2pm) (middle of chain) => D-Alanyl-D-alanine + Two disacharide linked murein units, tripeptide crosslinked tripeptide (A2pm->A2pm) (middle of chain)  (periplasm)

7. Murein polymerizing transglycosylase 2 (three linked units)
   Undecaprenyl-diphospho-N-acetylmuramoyl-(N-acetylglucosamine)-L-ala-D-glu-meso-2,6-diaminopimeloyl-D-ala-D-ala [cytosol] + Two linked disacharide pentapeptide murein units (uncrosslinked, middle of chain) [periplasm] => H+ [cytosol] + Undecaprenyl diphosphate [cytosol] + Three linked disacharide pentapeptide murein units (uncrosslinked, middle of chain) [periplasm]
   Genes: WP_068701841.1 or WP_068705350.1 or WP_084443034.1

8. Murein crosslinking transpeptidase 1A:(A2pm->D-ala) (periplasm)
   Three linked disacharide pentapeptide murein units (uncrosslinked, middle of chain) => 2 D-Alanine + Three disacharide linked murein units (pentapeptide crosslinked tetrapeptide (A2pm->D-ala) tetrapeptide corsslinked tetrapeptide (A2pm->D-ala)) (middle of chain)  (periplasm)
   Genes: WP_068701282.1 or WP_068701841.1 or WP_084443034.1

9. Murein D,D-carboxypeptidase (murein5px4px4p) (periplasm), EC 3.4.16.4
   H2O + Three disacharide linked murein units (pentapeptide crosslinked tetrapeptide (A2pm->D-ala) tetrapeptide corsslinked tetrapeptide (A2pm->D-ala)) (middle of chain) => D-Alanine + Three disacharide linked murein units (tetrapeptide crosslinked tetrapeptide (A2pm->D-ala) & tetrapeptide corsslinked tetrapeptide (A2pm->D-ala)) (middle of chain)  (periplasm)

Genes: WP_068701282.1, WP_068701841.1, WP_084443034.1, WP_068701333.1, WP_068705350.1

Subsystem: Murein Biosynthesis